Fatty acid beta-oxidation in Spinactinospora alkalitolerans

Class: Lipid metabolism. Proteins placed by automatic annotation (unreviewed entries).

Member: 3-hydroxyacyl-CoA dehydrogenase (EC 1.1.1.35). Genes: HDA32_001901 (A0A852TT08)
  a (3S)-3-hydroxyacyl-CoA + NAD(+) = a 3-oxoacyl-CoA + NADH + H(+) [RHEA:22432]
